Phosphotransferase system (PTS) - Leclercia pneumoniae
KEGG pathway lpnu02060
Organism: Leclercia pneumoniae (Prokaryotes > Bacteria > Enterobacteria > Leclercia)
Genes are placed on KEGG's reference pathway by orthology. The organism may not use every step.
Only part of this genome's gene assignments is listed here.
Class: Environmental Information Processing > Membrane transport

Interactions and regulation (reference wiring, genes placed by orthology)
ptsI activates ptsH by phosphorylation.
ptsH activates the complex of crr + ptsG, nagE, the complex of malX/KQ929_05145 [malX]/KQ929_17675 [malX] + crr, KQ929_04985 [scrA], bglF/KQ929_00390 [bglF]/KQ929_20595 [bglF], the complex of ascF + crr, the complex of treB + crr, crr, the complex of chbC group (chbC, KQ929_03685 [celB], KQ929_14115 [celB], KQ929_17775 [celB]) + chbB/KQ929_19545 [celA]/KQ929_20300 [celA] + chbA/KQ929_19550 [celC]/KQ929_20315 [celC], cmtB/KQ929_19860 [mtlA], the complex of KQ929_08030 [manZ] + manY + manX, the complex of KQ929_05955 [ulaA] + KQ929_05945 [ulaC] + KQ929_05950 [ulaB] and KQ929_15560 [ptsG] by phosphorylation.
The complex of crr + ptsG is linked to D-Glucose 6-phosphate (relation type not given).
The complex of KQ929_08030 [manZ] + manY + manX is linked to D-Mannose 6-phosphate (relation type not given).
KQ929_15560 [ptsG] is linked to D-Glucose 6-phosphate (relation type not given).
nagE is linked to N-Acetyl-D-glucosamine 6-phosphate (relation type not given).
The complex of malX/KQ929_05145 [malX]/KQ929_17675 [malX] + crr is linked to Maltose 6'-phosphate/D-Glucose 6-phosphate (relation type not given).
bglF/KQ929_00390 [bglF]/KQ929_20595 [bglF] is linked to Arbutin 6-phosphate/Salicin 6-phosphate (relation type not given).
KQ929_04985 [scrA] is linked to Sucrose 6-phosphate (relation type not given).
The complex of ascF + crr is linked to Arbutin 6-phosphate/Salicin 6-phosphate/6-Phospho-beta-D-glucosyl-(1,4)-D-glucose (relation type not given).
crr is linked to N-Acetylmuramic acid 6-phosphate (relation type not given).
The complex of treB + crr is linked to alpha,alpha'-Trehalose 6-phosphate (relation type not given).
cmtB/KQ929_19860 [mtlA] is linked to D-Mannitol 1-phosphate (relation type not given).
The complex of KQ929_05955 [ulaA] + KQ929_05945 [ulaC] + KQ929_05950 [ulaB] is linked to L-Ascorbate 6-phosphate (relation type not given).
The complex of chbC group + chbB/KQ929_19545 [celA]/KQ929_20300 [celA] + chbA/KQ929_19550 [celC]/KQ929_20315 [celC] is linked to N,N'-Diacetylchitobiose 6'-phosphate/6-Phospho-beta-D-glucosyl-(1,4)-D-glucose (relation type not given).
ptsI activates fruB/ptsH by phosphorylation.
fruB/ptsH activates fruA by phosphorylation.
D-Glucose is linked to the complex of crr + ptsG (relation type not given).
D-Mannose is linked to the complex of KQ929_08030 [manZ] + manY + manX (relation type not given).
fruK is linked to beta-D-Fructose 1,6-bisphosphate (relation type not given).
N-Acetyl-D-glucosamine is linked to nagE (relation type not given).
Maltose/D-Glucose is linked to the complex of malX/KQ929_05145 [malX]/KQ929_17675 [malX] + crr (relation type not given).
D-Glucose/D-Glucoside is linked to KQ929_15560 [ptsG] (relation type not given).
ptsP activates npr by phosphorylation.
npr activates ptsN by phosphorylation.
Sucrose is linked to KQ929_04985 [scrA] (relation type not given).
Arbutin/Salicin is linked to bglF/KQ929_00390 [bglF]/KQ929_20595 [bglF] (relation type not given).
Arbutin/Salicin/Cellobiose is linked to the complex of ascF + crr (relation type not given).
Nitrogen is linked to ptsN (relation type not given).
alpha,alpha-Trehalose is linked to the complex of treB + crr (relation type not given).
N-Acetylmuramate is linked to crr (relation type not given).
Mannitol is linked to cmtB/KQ929_19860 [mtlA] (relation type not given).
Ascorbate is linked to the complex of KQ929_05955 [ulaA] + KQ929_05945 [ulaC] + KQ929_05950 [ulaB] (relation type not given).
Cellobiose/Chitobiose is linked to the complex of chbC group + chbB/KQ929_19545 [celA]/KQ929_20300 [celA] + chbA/KQ929_19550 [celC]/KQ929_20315 [celC] (relation type not given).

Genes
fruK (KQ929_06380): 1-phosphofructokinase [K00882; EC 2.7.1.56]
ascF (KQ929_04245): PTS cellobiose/arbutin/salicin transporter subunit IIBC [K02753; EC 2.7.1.-]
KQ929_00390: beta-glucoside-specific PTS transporter subunit IIABC [K02757; EC 2.7.1.-]
bglF (KQ929_06545): PTS beta-glucoside transporter subunit IIABC [K02757; EC 2.7.1.-]
KQ929_20595: PTS transporter subunit EIIC [K02757; EC 2.7.1.-]
chbA (KQ929_11730): PTS N,N'-diacetylchitobiose transporter subunit IIA [K02759; EC 2.7.1.196, 2.7.1.205]
KQ929_19550: PTS lactose/cellobiose transporter subunit IIA [K02759; EC 2.7.1.196, 2.7.1.205]
KQ929_20315: PTS lactose/cellobiose transporter subunit IIA [K02759; EC 2.7.1.196, 2.7.1.205]
chbB (KQ929_11740): PTS N,N'-diacetylchitobiose transporter subunit IIB [K02760; EC 2.7.1.196, 2.7.1.205]
KQ929_19545: PTS sugar transporter subunit IIB [K02760; EC 2.7.1.196, 2.7.1.205]
KQ929_20300: PTS sugar transporter subunit IIB [K02760; EC 2.7.1.196, 2.7.1.205]
KQ929_03685: PTS transporter subunit EIIC [K02761]
chbC (KQ929_11735): PTS N,N'-diacetylchitobiose transporter subunit IIC [K02761]
KQ929_14115: PTS transporter subunit EIIC [K02761]
KQ929_17775: PTS sugar transporter subunit IIC [K02761]
fruA (KQ929_06385): PTS fructose transporter subunit IIBC [K02770; EC 2.7.1.202]
crr (KQ929_05500): PTS glucose transporter subunit IIA [K02777; EC 2.7.1.-]
ptsG (KQ929_12485): PTS glucose transporter subunit IIBC [K02779; EC 2.7.1.199]
ptsH (KQ929_05510): phosphocarrier protein Hpr [K02784]
KQ929_05145: PTS transporter subunit EIIC [K02791; EC 2.7.1.199, 2.7.1.208]
malX (KQ929_11080): maltose/glucose-specific PTS transporter subunit IIBC [K02791; EC 2.7.1.199, 2.7.1.208]
KQ929_17675: PTS transporter subunit EIIC [K02791; EC 2.7.1.199, 2.7.1.208]
manX (KQ929_08040): PTS mannose transporter subunit IIAB [K02794; EC 2.7.1.191]
manY (KQ929_08035): PTS mannose transporter subunit IIC [K02795]
KQ929_08030: PTS mannose transporter subunit IID [K02796]
cmtB (KQ929_03340): PTS mannitol transporter subunit IIA [K02798; EC 2.7.1.197]
KQ929_19860: PTS mannitol transporter subunit IICBA [K02800; EC 2.7.1.197]
nagE (KQ929_14775): N-acetylglucosamine-specific PTS transporter subunit IIBC [K02804; EC 2.7.1.193]
ptsN (KQ929_02050): PTS IIA-like nitrogen regulatory protein PtsN [K02806; EC 2.7.1.-]
KQ929_04985: PTS transporter subunit EIIC [K02810; EC 2.7.1.211]
treB (KQ929_18295): PTS trehalose transporter subunit IIBC [K02819; EC 2.7.1.201]
KQ929_05945: PTS sugar transporter subunit IIA [K02821; EC 2.7.1.194]
KQ929_05950: PTS sugar transporter subunit IIB [K02822; EC 2.7.1.194]
KQ929_05955: PTS ascorbate transporter subunit IIC [K03475]
ptsI (KQ929_05505): phosphoenolpyruvate-protein phosphotransferase PtsI [K08483; EC 2.7.3.9]
ptsP (KQ929_03740): phosphoenolpyruvate--protein phosphotransferase [K08484; EC 2.7.3.9]
npr (KQ929_02040): PTS phosphocarrier protein NPr [K08485]
fruB (KQ929_06375): fused PTS fructose transporter subunit IIA/HPr protein [K11183; EC 2.7.1.202]
KQ929_15560: PTS transporter subunit EIIC [K20118; EC 2.7.1.199]
